Glutathione metabolism in Hahella chejuensis KCTC 2396

Class: Sulfur metabolism. Proteins placed by automatic annotation (unreviewed entries).

Member: gamma-glutamyltransferase (EC 2.3.2.2); glutathione gamma-glutamate hydrolase (EC 3.4.19.13). Genes: ggt (HCH_06798, Q2S7F2)
  an N-terminal (5-L-glutamyl)-[peptide] + an alpha-amino acid = 5-L-glutamyl amino acid + an N-terminal L-alpha-aminoacyl-[peptide] [RHEA:23904]
  an S-substituted glutathione + H2O = an S-substituted L-cysteinylglycine + L-glutamate [RHEA:59468]
  glutathione + H2O = L-cysteinylglycine + L-glutamate [RHEA:28807]
